A KEGG organism pathway
Organism: Ricinus communis (castor bean) (Eukaryotes > Plants > Eudicots > Spurge family)
Derived from the reference map by orthology, which does not show that the pathway is active here.

[Reactions]
Pelargonidin => Pelargonidin 3-O-glucoside. Pelargonidin + UDP-glucose <=> Pelargonidin 3-O-glucoside + UDP (R06534, EC 2.4.1.115). Catalysed by anthocyanidin 3-O-glucosyltransferase: 8283075.
Cyanidin => Cyanidin 3-O-glucoside. Cyanidin + UDP-glucose <=> Cyanidin 3-O-glucoside + UDP (R06535, EC 2.4.1.115). Catalysed by anthocyanidin 3-O-glucosyltransferase: 8283075.
Delphinidin => Delphinidin 3-O-glucoside. Delphinidin + UDP-glucose <=> Delphinidin 3-O-glucoside + UDP (R06536, EC 2.4.1.115). Catalysed by anthocyanidin 3-O-glucosyltransferase: 8283075.

Name of this pathway: Anthocyanin biosynthesis - Ricinus communis (castor bean)
KEGG pathway rcu00942
Class: Metabolism > Biosynthesis of other secondary metabolites
